# Nitrotoluene degradation - Shigella dysenteriae 1617 (serotype 1)
KEGG pathway sdz00633
Organism: Shigella dysenteriae 1617 (serotype 1) (Prokaryotes > Bacteria > Enterobacteria > Shigella)
The steps and any description are KEGG's general ones. This genome's genes are matched to them by orthology.
Class: Metabolism > Xenobiotics biodegradation and metabolism

Reactions
Trinitrotoluene => 4-Hydroxylamino-2,6-dinitrotoluene. Trinitrotoluene + 2 NADPH + 2 H+ <=> 4-Hydroxylamino-2,6-dinitrotoluene + 2 NADP+ + H2O (R08014, EC 1.-.-.-). Catalysed by nitroreductase: Asd1617_00931; nitroreductase / dihydropteridine reductase: Asd1617_00637; N-ethylmaleimide reductase: Asd1617_02521.
2,4-Diamino-6-nitrotoluene <=> 2,4-Diamino-6-hydroxylaminotoluene (R08034, EC 1.12.99.6). Catalysed by hydrogenase large subunit: Asd1617_01192, Asd1617_04117; hydrogenase small subunit: Asd1617_01191, Asd1617_04114.
Trinitrotoluene => 4-Hydroxylamino-2,6-dinitrotoluene. Trinitrotoluene + 2 NADH + 2 H+ <=> 4-Hydroxylamino-2,6-dinitrotoluene + 2 NAD+ + H2O (R08017, EC 1.-.-.-). Catalysed by nitroreductase: Asd1617_00931; nitroreductase / dihydropteridine reductase: Asd1617_00637; N-ethylmaleimide reductase: Asd1617_02521.
Trinitrotoluene => 2-Hydroxylamino-4,6-dinitrotoluene. Trinitrotoluene + 2 NADH + 2 H+ <=> 2-Hydroxylamino-4,6-dinitrotoluene + 2 NAD+ + H2O (R08042, EC 1.-.-.-). Catalysed by nitroreductase: Asd1617_00931; nitroreductase / dihydropteridine reductase: Asd1617_00637; N-ethylmaleimide reductase: Asd1617_02521.
